# Terpenoid backbone biosynthesis - Pampinifervens diazotrophicum
KEGG pathway pdiz00900
Organism: Pampinifervens diazotrophicum (Prokaryotes > Bacteria > Aquificota > Pampinifervens)
Projected from a reference pathway through KEGG orthologs, so not all of it need apply to this organism.
Only part of this genome's gene assignments is listed here.
Class: Metabolism > Metabolism of terpenoids and polyketides

[C5 isoprenoid biosynthesis, non-mevalonate pathway (module M00096, partly present)]
1) D-Glyceraldehyde 3-phosphate + Pyruvate <=> 1-Deoxy-D-xylulose 5-phosphate. Reaction R05636.
2) 1-Deoxy-D-xylulose 5-phosphate => 2-C-Methyl-D-erythritol 4-phosphate. 2-C-Methyl-D-erythritol 4-phosphate + NADP+ <=> 1-Deoxy-D-xylulose 5-phosphate + NADPH + H+ (R05688, EC 1.1.1.267). Catalysed by 1-deoxy-D-xylulose-5-phosphate reductoisomerase: dxr (IAE16_04410).
3) 2-C-Methyl-D-erythritol 4-phosphate => 4-(Cytidine 5'-diphospho)-2-C-methyl-D-erythritol. Reaction R05633.
4) 4-(Cytidine 5'-diphospho)-2-C-methyl-D-erythritol => 2-Phospho-4-(cytidine 5'-diphospho)-2-C-methyl-D-erythritol. 4-(Cytidine 5'-diphospho)-2-C-methyl-D-erythritol + ATP <=> 2-Phospho-4-(cytidine 5'-diphospho)-2-C-methyl-D-erythritol + ADP (R05634, EC 2.7.1.148). Catalysed by 4-diphosphocytidyl-2-C-methyl-D-erythritol kinase: ispE (IAE16_04445).
5) 2-Phospho-4-(cytidine 5'-diphospho)-2-C-methyl-D-erythritol => 2-C-Methyl-D-erythritol 2,4-cyclodiphosphate. 2-Phospho-4-(cytidine 5'-diphospho)-2-C-methyl-D-erythritol <=> 2-C-Methyl-D-erythritol 2,4-cyclodiphosphate + CMP (R05637, EC 4.6.1.12). Catalysed by 2-C-methyl-D-erythritol 2,4-cyclodiphosphate synthase: ispF (IAE16_00420).
6) 2-C-Methyl-D-erythritol 2,4-cyclodiphosphate => 1-Hydroxy-2-methyl-2-butenyl 4-diphosphate. 2-C-Methyl-D-erythritol 2,4-cyclodiphosphate + 2 Reduced ferredoxin <=> 1-Hydroxy-2-methyl-2-butenyl 4-diphosphate + H2O + 2 Oxidized ferredoxin (R08689, EC 1.17.7.1). Catalysed by (E)-4-hydroxy-3-methylbut-2-enyl-diphosphate synthase: ispG (IAE16_00100). Alternatively: 1-Hydroxy-2-methyl-2-butenyl 4-diphosphate + H2O + Oxidized flavodoxin <=> 2-C-Methyl-D-erythritol 2,4-cyclodiphosphate + Reduced flavodoxin (R10859, EC 1.17.7.3). Catalysed by (E)-4-hydroxy-3-methylbut-2-enyl-diphosphate synthase: ispG.
7) 1-Hydroxy-2-methyl-2-butenyl 4-diphosphate => Isopentenyl diphosphate. Reaction R05884.
8) Isopentenyl diphosphate <=> Dimethylallyl diphosphate. Reaction R01123.

[Further reactions]
  trans,trans-Farnesyl diphosphate => di-trans,poly-cis-Undecaprenyl diphosphate. trans,trans-Farnesyl diphosphate + 8 Isopentenyl diphosphate <=> di-trans,poly-cis-Undecaprenyl diphosphate + 8 Diphosphate (R06447, EC 2.5.1.31). Catalysed by undecaprenyl diphosphate synthase: uppS (IAE16_04380).
